Organism: Fonticella tunisiensis. Proteins placed by automatic annotation (unreviewed entries).

Sub-pathway: dimethylallyl diphosphate from (2E)-4-hydroxy-3-methylbutenyl diphosphate
Step 1 of 1: 4-hydroxy-3-methylbut-2-enyl diphosphate reductase (EC 1.17.7.4). Genes: ispH (EDD71_10555, A0A4R7KRG9)
  dimethylallyl diphosphate + 2 oxidized [2Fe-2S]-[ferredoxin] + H2O = (2E)-4-hydroxy-3-methylbut-2-enyl diphosphate + 2 reduced [2Fe-2S]-[ferredoxin] + 2 H(+) [RHEA:24825]
  isopentenyl diphosphate + 2 oxidized [2Fe-2S]-[ferredoxin] + H2O = (2E)-4-hydroxy-3-methylbut-2-enyl diphosphate + 2 reduced [2Fe-2S]-[ferredoxin] + 2 H(+) [RHEA:24488]

Pathway: dimethylallyl diphosphate biosynthesis (isoprenoid biosynthesis) in Fonticella tunisiensis.
